Organism: Sphingobium xenophagum. Proteins placed by automatic annotation (unreviewed entries).

Sub-pathway: L-threonine from L-aspartate
Step 1 of 5: aspartate kinase (EC 2.7.2.4). Genes: MBESOW_P1335 (A0A401J0C5)
  L-aspartate + ATP = 4-phospho-L-aspartate + ADP [RHEA:23776]
Step 2 of 5: aspartate-semialdehyde dehydrogenase (EC 1.2.1.11). Genes: asd (MBESOW_P2458, A0A401J3I8)
  L-aspartate 4-semialdehyde + phosphate + NADP(+) = 4-phospho-L-aspartate + NADPH + H(+) [RHEA:24284]
Step 4 of 5: homoserine kinase (EC 2.7.1.39). Genes: thrB (MBESOW_P0989, A0A401IZG9)
  L-homoserine + ATP = O-phospho-L-homoserine + ADP + H(+) [RHEA:13985]
Step 5 of 5: threonine synthase (EC 4.2.3.1). Genes: MBESOW_P0571 (A0A401IYA3), MBESOW_P1361 (A0A401J0E9)
  O-phospho-L-homoserine + H2O = L-threonine + phosphate [RHEA:10840]

Not placed at a step:
Other members. Genes: MBESOW_P1257 (A0A249MQ16)

Pathway: L-threonine biosynthesis (amino-acid biosynthesis) in Sphingobium xenophagum.
